Protein modification > phosphorylation > atypical kinase families > PIKK kinase
Galdieria sulphuraria, MapMan bin assignment (Mercator4 X4, Ensembl Plants 39)

Identifier: 18.8.7.1
Parent bin: Protein modification > phosphorylation > atypical kinase families

Genes assigned to this bin (4):
Gasu_04410 Gasu_12580 Gasu_38560 Gasu_48620
